Organism: Zea mays CML69
Source: MaizeGDB_E2P2_CML69 E2P2 pathway table (computationally predicted pathway/genome database)

Reaction steps:
1. β-D-fructofuranose 6-phosphate <=> α-D-glucose 6-phosphate (EC 5.3.1.9)
   enzyme: glucose-6-phosphate isomerase, encoded by Zm00020ab059800, Zm00020ab101780, Zm00020ab320110
2. D-glucopyranose 6-phosphate <=> α-D-glucopyranose 1-phosphate (EC 5.4.2.2)
   enzyme: phosphoglucomutase (alpha-D-glucose-1,6-bisphosphate-dependent), encoded by Zm00020ab055600, Zm00020ab161490, Zm00020ab219220, Zm00020ab262810, Zm00020ab310480, Zm00020ab312970
3. H+ + α-D-glucopyranose 1-phosphate + ATP => ADP-α-D-glucose + diphosphate (EC 2.7.7.27)
   enzyme: glucose-1-phosphate adenylyltransferase, encoded by Zm00020ab017460, Zm00020ab037890, Zm00020ab042250, Zm00020ab043740, Zm00020ab056890, Zm00020ab077890, Zm00020ab098430, Zm00020ab122900, Zm00020ab160820, Zm00020ab178480, Zm00020ab188460, Zm00020ab237590, Zm00020ab277460, Zm00020ab301180, Zm00020ab308130
4. ADP-α-D-glucose + a (1→4)-α-D-glucan => ADP + a (1→4)-α-D-glucan (EC 2.4.1.21)
   enzyme: starch synthase, encoded by Zm00020ab070810, Zm00020ab158450, Zm00020ab194320, Zm00020ab194330, Zm00020ab197110, Zm00020ab225670, Zm00020ab257930, Zm00020ab283900, Zm00020ab354900, Zm00020ab356610, Zm00020ab358930, Zm00020ab382000, Zm00020ab419760, Zm00020ab438480
5. a (1→4)-α-D-glucan => a (1,6)-α-D-glucosyl-(1,4)-α-glucan (EC 2.4.1.18)
   no enzyme is linked to this step in the database
6. n (1,6)-α-D-glucosyl-(1,4)-α-glucan + n H2O => n maltooligosaccharide + n (1,6)-α-D-glucosyl-(1,4)-α-glucan (EC 3.2.1.68)
   enzyme: isoamylase, encoded by Zm00020ab101960, Zm00020ab176260, Zm00020ab182270, Zm00020ab182480, Zm00020ab291460, Zm00020ab320330
7. n (1,6)-α-D-glucosyl-(1,4)-α-glucan => n amylopectin (location: chloroplast stroma)
   no enzyme is linked to this step in the database
8. ADP-α-D-glucose + n (1→4)-α-D-glucan => ADP + n α-amylose (EC 2.4.1.242)
   enzyme: NDP-glucose--starch glucosyltransferase, encoded by Zm00020ab000080, Zm00020ab018880, Zm00020ab309730, Zm00020ab384060
   follows step 4
9. n α-amylose => n amylopectin (EC 2.4.1.18)
   enzyme: 1,4-alpha-glucan branching enzyme, encoded by Zm00020ab084900, Zm00020ab163290, Zm00020ab217380, Zm00020ab217430, Zm00020ab231230, Zm00020ab246110, Zm00020ab276400, Zm00020ab276410, Zm00020ab362780, Zm00020ab382190, Zm00020ab428930, Zm00020ab441600
10. n amylopectin + α-amylose => n starch
   no enzyme is linked to this step in the database
   follows step 8, 7

Genes (60): Zm00020ab059800, Zm00020ab101780, Zm00020ab320110, Zm00020ab055600, Zm00020ab161490, Zm00020ab219220, Zm00020ab262810, Zm00020ab310480, Zm00020ab312970, Zm00020ab017460, Zm00020ab037890, Zm00020ab042250, Zm00020ab043740, Zm00020ab056890, Zm00020ab077890, Zm00020ab098430, Zm00020ab122900, Zm00020ab160820, Zm00020ab178480, Zm00020ab188460, Zm00020ab237590, Zm00020ab277460, Zm00020ab301180, Zm00020ab308130, Zm00020ab070810, Zm00020ab158450, Zm00020ab194320, Zm00020ab194330, Zm00020ab197110, Zm00020ab225670, Zm00020ab257930, Zm00020ab283900, Zm00020ab354900, Zm00020ab356610, Zm00020ab358930, Zm00020ab382000, Zm00020ab419760, Zm00020ab438480, Zm00020ab101960, Zm00020ab176260, Zm00020ab182270, Zm00020ab182480, Zm00020ab291460, Zm00020ab320330, Zm00020ab000080, Zm00020ab018880, Zm00020ab309730, Zm00020ab384060, Zm00020ab084900, Zm00020ab163290, Zm00020ab217380, Zm00020ab217430, Zm00020ab231230, Zm00020ab246110, Zm00020ab276400, Zm00020ab276410, Zm00020ab362780, Zm00020ab382190, Zm00020ab428930, Zm00020ab441600

Pathway name: starch biosynthesis

Identifier: PWY-622
Pathway class: Glycogen and Starch Biosynthesis
Part of: superpathway of sucrose and starch metabolism I (non-photosynthetic tissue)
Linked pathways: 3-phospho-D-glycerate -> Calvin-Benson-Bassham cycle; β-D-fructofuranose 6-phosphate -> Calvin-Benson-Bassham cycle; starch -> starch degradation II
Expected taxonomic range: Rhodophyta; Cyanobacteriota; Viridiplantae
Evidence in the reference record: experimental
References: PMID 10929100, 18400487, 23393426, 18815382, 11208806, 21185717, 12239416

Summary (from the reference record of this pathway):
General Background Glycogen and starch, megadalton-sized glucose polymers, are the major reservoir of readily available energy and carbon compounds in most living organisms, ranging from archaea, eubacteria and yeasts, up to higher eukaryotes including plants and animals. Only parasites seem to lack enzymes for the metabolism of these compounds [PMID 12175798]. The linkages between the glucose units in glycogen are comprised of approximately 90% α-1,4 linkages, with the remainder being α-1,6 branch glucosyl linkages. The average chain length is about 12 to 14 glucose units. T he structure of starch in higher plants differs from that of glycogen in animals and bacteria in that amylopectin, a major component of starch, has a highly organized structure designated as tandem-cluster structure, in which the structural unit clusters are tandem-linked to form amylopectin molecules. The tandem-cluster structure of amylopectin is considered to be synthesized by concerted reactions catalyzed by three classes of enzymes, i.e. starch synthase, starch branching enzyme and starch debranching enzyme, each of which is composed of multiple isozymes having different contribution to the cluster structure. In contrast, it is generally accepted that glycogen can be synthesized by a single form of glycogen synthase and glycogen branching enzyme in animals and bacteria. Glycogen and starch synthases are classified in two large and distinct famillies: the mammalian and yeast enzymes utilize UDP-α-D-glucose as the glucosyl group donor (see glycogen biosynthesis), while bacterial and plant enzymes prefer ADP-α-D-glucose (see glycogen biosynthesis I (from ADP-D-Glucose) and starch biosynthesis). It has been reported that cyanobacteria synthesize glycogen while red algae produce floridean-starch with structure that is intermediate between starch and glycogen, and that green algae accumulate amylopectin-like polysaccharides. However, some cyanobacteria have distinct α-polyglucans (which were designated as semi-amylopectin), making them a transition point between glycogen and starch biosynthesis [PMID 15695453]. About This Pathway Starch is an α-glucan. Its counter part in animals is glycogen. There are two types of starch: amylose and amylopectin. Amylose contains up to several thousand α-glucosyl units linked almost exclusively in α(1->4) linkage with very few branches of α(1->6) linkage. Amylose accounts for 30% of starch. Amylopectin, on the other hand is a much more branched molecule and contains up to several million glucosyl residues. Amylopectin accounts for 70% of starch. Starch is synthesized in plastids, including chloroplasts in photosynthetic tissues and amyloplasts in non-photosynthetic tissues such as seeds, roots, and tubers. Starch synthesized in chloroplasts of photosynthetic tissues is degraded to hexoses during the dark period. The derived hexoses are exported to the cytosol and used in sucrose synthesis. But the majority of hexoses derived from starch degradation are converted to triose phosphate which is then transported to the cytosol for sucrose synthesis. Sucrose can be readily transported to non-photosynthetic tissues to support plant growth or for starch synthesis in amyloplasts. The starch biosynthesis pathway depicted here includes both chloroplast and amyloplast pathways. The starting point for chloroplast pathway is fructose-6-phosphate, a product of photosynthetic carbon fixation. The starting point for amyloplast pathway is glucose-1-phosphate, a product of sucrose degradation. Studies from potato, pea, and maize indicate that glucose-6-phosphate, in addition to glucose-1-phosphate, can be imported into the amyloplast and can serve as the starting point for starch biosynthesis [PMID 10929100].
